676794078 targets
Sisymbrium irio, PlantRegMap

Method: promoter motif matches that lie in conserved elements or pass the FunTFBS conservation filter

Targets with a functional binding site (FunTFBS) (120):
676784988, 676729124, 676741684, 676738026, 676755562, 676759276, 676716348, 676720712, 676718786, 676782482, 676790468, 676737746, 676767246, 676715034, 676753400, 676747538, 676716932, 676781994, 676749676, 676720544, 676760292, 676720466, 676776596, 676753504, 676789492,
676754970, 676724202, 676759470, 676761364, 676758438, 676727988, 676760616, 676731306, 676749918, 676710702, 676788354, 676753118, 676735806, 676733088, 676744198, 676728320, 676708306, 676781050, 676748314, 676738686, 676725724, 676764580, 676765698, 676777802, 676742330,
676767046, 676716582, 676715070, 676747106, 676748078, 676766434, 676777352, 676725110, 676749112, 676720672, 676748832, 676740144, 676769600, 676716414, 676782134, 676765294, 676755238, 676729682, 676771892, 676785412, 676758938, 676753402, 676789596, 676758862, 676782324,
676792056, 676746190, 676771814, 676745654, 676727322, 676734598, 676759698, 676794194, 676735766, 676772266, 676725360, 676722614, 676717806, 676711804, 676748404, 676758654, 676727238, 676765362, 676786620, 676710776, 676788352, 676732650, 676709918, 676737744, 676792352,
676771516, 676732482, 676758864, 676778738, 676724126, 676753142, 676709590, 676769120, 676742356, 676774306, 676738422, 676754038, 676763702, 676713840, 676791004, 676755488, 676713128, 676756350, 676738374, 676769368

Targets with a motif in a conserved element (965):
676707768, 676707858, 676708192, 676708300, 676708470, 676708570, 676708808, 676708864, 676708886, 676708890, 676708980, 676709082, 676709102, 676709246, 676709272, 676709370, 676709542, 676709566, 676709620, 676709770, 676709826, 676710004, 676710066, 676710094, 676710430,
676710624, 676710750, 676710752, 676710788, 676710800, 676710868, 676710946, 676711144, 676711178, 676711334, 676711618, 676711734, 676711910, 676711986, 676711990, 676712136, 676712380, 676712612, 676712738, 676712760, 676712774, 676712776, 676712778, 676712950, 676713122,
676713142, 676713208, 676713212, 676713276, 676713382, 676713498, 676713662, 676713688, 676713946, 676714038, 676714176, 676714204, 676714206, 676714208, 676714318, 676714370, 676714396, 676714548, 676714638, 676714642, 676714698, 676714728, 676714750, 676714756, 676714770,
676714828, 676714930, 676714942, 676714952, 676714954, 676714956, 676714962, 676715080, 676715414, 676715468, 676715544, 676715948, 676715990, 676716014, 676716362, 676716476, 676716544, 676716570, 676716602, 676716638, 676716700, 676716912, 676717262, 676717286, 676717850,
676717890, 676717924, 676717944, 676718034, 676718144, 676718198, 676718260, 676718402, 676718564, 676718640, 676718878, 676718898, 676719304, 676719452, 676719512, 676719678, 676720004, 676720212, 676720504, 676720568, 676720580, 676720650, 676720698, 676720780, 676720816,
676720822, 676720890, 676721058, 676721088, 676721148, 676721224, 676721300, 676721388, 676721390, 676721418, 676721486, 676721528, 676721556, 676721558, 676722140, 676722406, 676722582, 676722892, 676723038, 676723074, 676723090, 676723110, 676723210, 676723318, 676723344,
676723362, 676723396, 676723442, 676723624, 676723718, 676723742, 676723928, 676724152, 676724214, 676724480, 676724494, 676724622, 676724624, 676724662, 676724686, 676724694, 676724766, 676725214, 676725230, 676725542, 676725576, 676725584, 676725616, 676725694, 676725734,
676725792, 676725822, 676725834, 676725836, 676725858, 676725906, 676725954, 676725956, 676726028, 676726060, 676726192, 676726400, 676726624, 676726638, 676726686, 676726888, 676726978, 676727048, 676727076, 676727166, 676727194, 676727210, 676727240, 676727262, 676727294,
676727326, 676727348, 676727366, 676727382, 676727530, 676727820, 676727886, 676727900, 676727934, 676728112, 676728390, 676728398, 676728414, 676728486, 676728502, 676728506, 676728550, 676728560, 676728600, 676728684, 676728710, 676728714, 676728820, 676728962, 676729026,
676729028, 676729062, 676729102, 676729142, 676729276, 676729358, 676729424, 676729506, 676729658, 676729660, 676729662, 676729696, 676729712, 676729908, 676730184, 676730192, 676730212, 676730238, 676730434, 676730652, 676730702, 676730728, 676730892, 676730902, 676730958,
676730962, 676730988, 676731178, 676731194, 676731272, 676731350, 676731362, 676731364, 676731376, 676731382, 676731404, 676731738, 676731828, 676731838, 676731840, 676731870, 676732460, 676732474, 676732498, 676732614, 676732766, 676732818, 676732860, 676733080, 676733082,
676733108, 676733304, 676733412, 676733470, 676733490, 676733612, 676733614, 676733628, 676733728, 676733904, 676733940, 676733956, 676734028, 676734036, 676734106, 676734258, 676734326, 676734514, 676734520, 676734540, 676734548, 676734556, 676734580, 676734674, 676734800,
676734824, 676734844, 676734890, 676734932, 676734964, 676734990, 676734994, 676735092, 676735108, 676735362, 676735486, 676735630, 676735642, 676735688, 676735898, 676735908, 676736102, 676736684, 676736748, 676736950, 676737052, 676737058, 676737156, 676737192, 676737238,
676737342, 676737368, 676737386, 676737400, 676737424, 676737456, 676737476, 676737492, 676737540, 676737564, 676737654, 676737658, 676737664, 676737720, 676737732, 676737736, 676737752, 676737754, 676737816, 676737846, 676737890, 676737934, 676737954, 676738004, 676738024,
676738042, 676738148, 676738376, 676738378, 676738434, 676738600, 676738604, 676738614, 676738688, 676738794, 676738814, 676738826, 676739150, 676739152, 676739182, 676739356, 676739446, 676739496, 676739536, 676739560, 676739626, 676739708, 676740054, 676740170, 676740272,
676740448, 676740484, 676740582, 676740668, 676740692, 676741004, 676741006, 676741008, 676741336, 676741430, 676741532, 676741590, 676741676, 676741904, 676742092, 676742138, 676742160, 676742188, 676742226, 676742354, 676742412, 676742456, 676742460, 676742548, 676742780,
676742820, 676742874, 676742958, 676743008, 676743024, 676743074, 676743088, 676743118, 676743244, 676743322, 676743326, 676743328, 676743394, 676743438, 676743460, 676743510, 676743512, 676743528, 676743568, 676743576, 676743592, 676743618, 676743642, 676743666, 676743784,
676743998, 676744064, 676744084, 676744228, 676744260, 676744490, 676744600, 676744626, 676744640, 676744792, 676744856, 676744988, 676745008, 676745012, 676745188, 676745240, 676745346, 676745376, 676745436, 676745442, 676745548, 676745760, 676745862, 676745886, 676745902,
676745908, 676745972, 676745998, 676746082, 676746136, 676746372, 676746374, 676746384, 676746414, 676746674, 676746712, 676746744, 676747036, 676747276, 676747278, 676747562, 676747688, 676747692, 676747712, 676747714, 676747806, 676747994, 676748170, 676748250, 676748276,
676748382, 676748394, 676748402, 676748416, 676748464, 676748522, 676748526, 676748842, 676748950, 676749034, 676749224, 676749236, 676749328, 676749420, 676749426, 676749442, 676749534, 676749566, 676749586, 676749702, 676749906, 676749990, 676750136, 676750308, 676750310,
676750460, 676750530, 676750660, 676750704, 676750708, 676750990, 676750998, 676751050, 676751054, 676751110, 676751204, 676751246, 676751310, 676751322, 676751380, 676751406, 676751466, 676751512, 676751580, 676751584, 676751594, 676751598, 676751606, 676751666, 676751678,
676751680, 676751820, 676751850, 676751932, 676752116, 676752156, 676752192, 676752338, 676752426, 676752480, 676752482, 676752556, 676752662, 676752732, 676752764, 676752774, 676752796, 676752812, 676752844, 676752850, 676752858, 676752862, 676752890, 676752900, 676752904,
676753048, 676753224, 676753318, 676753336, 676753390, 676753452, 676753456, 676753474, 676753518, 676753576, 676753578, 676753608, 676753610, 676753672, 676753684, 676753738, 676753818, 676753836, 676753850, 676753864, 676753866, 676753906, 676753914, 676753936, 676754290,
676754352, 676754354, 676754366, 676754438, 676754440, 676754516, 676754518, 676754592, 676754740, 676754778, 676754788, 676754804, 676754916, 676754918, 676754968, 676755016, 676755040, 676755234, 676755314, 676755354, 676755388, 676755470, 676755482, 676755610, 676755704,
676755716, 676755784, 676755786, 676755802, 676755848, 676756088, 676756120, 676756132, 676756144, 676756212, 676756358, 676756406, 676756516, 676756520, 676756586, 676756664, 676756744, 676756902, 676756992, 676757084, 676757110, 676757252, 676757294, 676757328, 676757452,
676757528, 676757552, 676757574, 676757578, 676757580, 676757672, 676757884, 676757952, 676758118, 676758196, 676758314, 676758352, 676758424, 676758456, 676758532, 676758534, 676758682, 676758852, 676758872, 676758874, 676758880, 676758968, 676758974, 676759108, 676759192,
676759250, 676759354, 676759372, 676759376, 676759386, 676759404, 676759476, 676759490, 676759518, 676759520, 676759558, 676759608, 676759622, 676759696, 676759712, 676759732, 676759734, 676759762, 676759770, 676759854, 676759896, 676760388, 676760542, 676760622, 676760716,
676760814, 676760886, 676760900, 676761214, 676761218, 676761232, 676761272, 676761294, 676761330, 676761452, 676761912, 676762340, 676762498, 676762532, 676762550, 676762598, 676762622, 676762640, 676762672, 676762900, 676763010, 676763032, 676763096, 676763280, 676763416,
676763486, 676764140, 676764332, 676764334, 676764346, 676764348, 676764970, 676765012, 676765046, 676765104, 676765204, 676765694, 676765872, 676766024, 676766036, 676766074, 676766122, 676766152, 676766160, 676766308, 676766336, 676766356, 676766400, 676766404, 676766542,
676766620, 676766898, 676767042, 676767188, 676767238, 676767566, 676767582, 676767618, 676768300, 676768354, 676768784, 676769094, 676769366, 676769748, 676770188, 676770294, 676770440, 676770566, 676770632, 676770638, 676770980, 676771076, 676771462, 676771484, 676771518,
676772030, 676772270, 676772306, 676772322, 676772342, 676772686, 676772834, 676772956, 676772990, 676773152, 676773220, 676773294, 676773312, 676773526, 676773784, 676773834, 676773836, 676773938, 676773994, 676774048, 676774174, 676774442, 676774532, 676774556, 676774576,
676774590, 676774786, 676775198, 676775212, 676775262, 676775610, 676775736, 676775910, 676776030, 676776132, 676776178, 676776246, 676776500, 676776658, 676776874, 676776930, 676777028, 676777132, 676777196, 676777230, 676777512, 676777696, 676777844, 676777854, 676777966,
676778186, 676778212, 676778788, 676778802, 676778858, 676779014, 676779288, 676779290, 676779358, 676779360, 676779480, 676779906, 676780002, 676780006, 676780020, 676780156, 676780180, 676780182, 676780252, 676780648, 676780680, 676780682, 676780706, 676780722, 676780736,
676780918, 676780932, 676780942, 676780960, 676781024, 676781032, 676781144, 676781610, 676781644, 676781758, 676781760, 676781816, 676781926, 676781976, 676782022, 676782038, 676782114, 676782124, 676782146, 676782174, 676782224, 676782254, 676782378, 676782574, 676782622,
676782644, 676782670, 676782674, 676782904, 676783006, 676783094, 676783112, 676783140, 676783142, 676783152, 676783162, 676783164, 676783726, 676783740, 676784000, 676784036, 676784048, 676784272, 676784476, 676784536, 676784544, 676784626, 676784644, 676784728, 676785186,
676785190, 676785244, 676785246, 676785292, 676785414, 676785538, 676785558, 676785566, 676785614, 676785742, 676785762, 676785930, 676785974, 676785986, 676786182, 676786186, 676786316, 676786362, 676786364, 676786382, 676786536, 676786598, 676786608, 676786624, 676786842,
676786944, 676787316, 676787326, 676787338, 676787398, 676787404, 676787882, 676787954, 676788076, 676788116, 676788200, 676788202, 676788222, 676788542, 676788570, 676788590, 676788746, 676788748, 676788848, 676788910, 676789114, 676789126, 676789134, 676789136, 676789148,
676789188, 676789248, 676789384, 676789582, 676789666, 676789720, 676789770, 676789860, 676790004, 676790028, 676790160, 676790172, 676790182, 676790370, 676790488, 676790690, 676790804, 676790858, 676791206, 676791226, 676791614, 676791790, 676792178, 676792348, 676792526,
676792676, 676792728, 676792756, 676792760, 676792990, 676793016, 676793096, 676793338, 676793436, 676793498, 676794090, 676794354, 676794476, 676794904, 676795030
